MapMan bin: DNA damage response > nucleotide excision repair (NER) > multi-functional TFIIh complex > core module
Species: Oryza brachyantha
Database: MapMan bin assignment (PLAZA 5.0)
Identifier: 14.6.3.2
Parent bin: DNA damage response > nucleotide excision repair (NER) > multi-functional TFIIh complex
Child terms with annotated genes: DNA damage response > nucleotide excision repair (NER) > multi-functional TFIIh complex > core module > subunit XPD (1); DNA damage response > nucleotide excision repair (NER) > multi-functional TFIIh complex > core module > subunit SSL1 (1); DNA damage response > nucleotide excision repair (NER) > multi-functional TFIIh complex > core module > subunit SSL2/XPB (1); DNA damage response > nucleotide excision repair (NER) > multi-functional TFIIh complex > core module > subunit TFB1 (1); DNA damage response > nucleotide excision repair (NER) > multi-functional TFIIh complex > core module > subunit TFB2 (1); DNA damage response > nucleotide excision repair (NER) > multi-functional TFIIh complex > core module > subunit TFB4 (1); DNA damage response > nucleotide excision repair (NER) > multi-functional TFIIh complex > core module > subunit TFB5 (2)

DNA damage response > nucleotide excision repair (NER) > multi-functional TFIIh complex > core module > subunit XPD (1):
- LOC102714290 (general transcription and DNA repair factor IIH helicase subunit XPD)

DNA damage response > nucleotide excision repair (NER) > multi-functional TFIIh complex > core module > subunit SSL1 (1):
- LOC102705432 (general transcription factor IIH subunit 2)

DNA damage response > nucleotide excision repair (NER) > multi-functional TFIIh complex > core module > subunit SSL2/XPB (1):
LOC102716825

DNA damage response > nucleotide excision repair (NER) > multi-functional TFIIh complex > core module > subunit TFB1 (1):
OB08G19780

DNA damage response > nucleotide excision repair (NER) > multi-functional TFIIh complex > core module > subunit TFB2 (1):
LOC102707868

DNA damage response > nucleotide excision repair (NER) > multi-functional TFIIh complex > core module > subunit TFB4 (1):
OB02G11990

DNA damage response > nucleotide excision repair (NER) > multi-functional TFIIh complex > core module > subunit TFB5 (2):
- OB05G10650
- OB07G25390
